EMBL GEMs Leadbetterella byssophila DSM 17132: 4 hydroxyphenylacetate catabolism
Organism: Leadbetterella byssophila DSM 17132
6 reactions and 3 genes.
The model file names no subsystems; reactions are grouped by the subsystem or pathway that their identifiers have in BiGG, VMH, KEGG or MetaCyc, so a group may be only a fragment of its pathway.

- FADH2 + O2 + 4-Hydroxyphenylacetate => FAD + H2O + 3-4-Dihydroxyphenylacetate in the cytosol. 4 hydroxyphenylacetate 3 monooxygenase FADH2 (EC 1.14.14.9), encoded by WP_013407214.1.
- O2 + 3-4-Dihydroxyphenylacetate => H+ + 2-Hydroxy-5-carboxymethylmuconate-Semialdehyde in the cytosol. 3 4 dihydroxyphenylacetate 2 3 dioxygenase (EC 1.13.11.15), no gene assigned.
- 5-Carboxymethyl-2-hydroxymuconate => 5-Carboxy-2-oxohept-3-enedioate in the cytosol. 5 carboxymethyl 2 hydroxymuconate delta isomerase (EC 5.3.3.10), encoded by WP_013407797.1.
- H+ + 5-Carboxy-2-oxohept-3-enedioate => CO2 + 2-Hydroxyhepta-2-4-dienedioate in the cytosol. 5 carboxy 2 oxohept 3 enedioate decarboxylation, encoded by WP_013408688.1.
- H2O + 2-Hydroxyhepta-2-4-dienedioate => 4-Hydroxy-2-ketopimelate in the cytosol. 2hh24dd hydratase, no gene assigned.
- 4-Hydroxy-2-ketopimelate => Pyruvate + Succinic semialdehyde in the cytosol. 4h2kpi Lyase (EC 4.1.2.52), no gene assigned.

Genes: WP_013407214.1, WP_013407797.1, WP_013408688.1